Fatty acids biosynthesis in Anatilimnocola aggregata ETA A8

Genome GCF_007747655.1 (Planctomycetota); 14 of 15 orthologous groups present.

- AccA, Acetyl-CoA carboxylase alpha subunit (COG0825; EC 6.4.1.2): ETAA8_RS12325 (WP_145088343.1, 348 aa)
  hydrogencarbonate + acetyl-CoA + ATP = malonyl-CoA + ADP + phosphate + H(+)
- AccB, Biotin carboxyl carrier protein (COG0511): ETAA8_RS28290 (WP_145096776.1, 168 aa)
- AccD, Acetyl-CoA carboxylase beta subunit (COG0777; EC 6.4.1.2): ETAA8_RS06725 (WP_238397696.1, 275 aa)
  hydrogencarbonate + acetyl-CoA + ATP = malonyl-CoA + ADP + phosphate + H(+)
- FabD, Malonyl CoA-acyl carrier protein transacylase (COG0331; EC 2.3.1.39): ETAA8_RS29955 (WP_145097687.1, 303 aa)
  holo-[ACP] + malonyl-CoA = malonyl-[ACP] + CoA
- FabH, 3-oxoacyl-[acyl-carrier-protein] synthase III (COG0332; EC 2.3.1.41;EC 2.3.1.180): ETAA8_RS11845 (WP_145088221.1, 350 aa), ETAA8_RS13410 (WP_145088775.1, 370 aa), ETAA8_RS25960 (WP_145095534.1, 337 aa)
  a fatty acyl-[ACP] + malonyl-[ACP] + H(+) = a 3-oxoacyl-[ACP] + holo-[ACP] + CO2; malonyl-[ACP] + acetyl-CoA + H(+) = 3-oxobutanoyl-[ACP] + CO2 + CoA
- FabG, 3-oxoacyl-[acyl-carrier-protein] reductase (COG1028; EC 1.1.1.100): ETAA8_RS00280 (WP_145083172.1, 277 aa), ETAA8_RS00355 (WP_145083214.1, 258 aa), ETAA8_RS01305 (WP_145083758.1, 290 aa), ETAA8_RS02110 (WP_145084196.1, 259 aa), ETAA8_RS02730 (WP_145084526.1, 264 aa), ETAA8_RS03030 (WP_145084693.1, 260 aa), ETAA8_RS05615 (WP_145086105.1, 261 aa), ETAA8_RS05620 (WP_145086108.1, 252 aa), ETAA8_RS06065 (WP_145086343.1, 250 aa), ETAA8_RS06830 (WP_145086740.1, 261 aa), ETAA8_RS06935 (WP_145086797.1, 264 aa), ETAA8_RS07345 (WP_145087017.1, 252 aa), ETAA8_RS10340 (WP_145087943.1, 290 aa), ETAA8_RS12145 (WP_145088277.1, 287 aa), ETAA8_RS14465 (WP_145089341.1, 249 aa), ETAA8_RS14980 (WP_145089630.1, 259 aa), ETAA8_RS15630 (WP_145089990.1, 243 aa), ETAA8_RS15910 (WP_145090137.1, 255 aa), ETAA8_RS17295 (WP_238397402.1, 257 aa), ETAA8_RS17485 (WP_145091000.1, 237 aa), ETAA8_RS18125 (WP_145091348.1, 78 aa), ETAA8_RS18535 (WP_145091563.1, 269 aa), ETAA8_RS21120 (WP_145092933.1, 243 aa), ETAA8_RS21360 (WP_145093048.1, 246 aa), ETAA8_RS23905 (WP_238397551.1, 265 aa), ETAA8_RS24665 (WP_145094830.1, 263 aa), ETAA8_RS26740 (WP_145095922.1, 261 aa), ETAA8_RS27075 (WP_145096104.1, 261 aa), ETAA8_RS27090 (WP_145096113.1, 256 aa), ETAA8_RS27605 (WP_145096396.1, 251 aa), ETAA8_RS28075 (WP_145096659.1, 250 aa), ETAA8_RS28800 (WP_145097074.1, 260 aa), ETAA8_RS29950 (WP_145097684.1, 256 aa), ETAA8_RS33020 (WP_145099322.1, 265 aa)
  a (3R)-hydroxyacyl-[ACP] + NADP(+) = a 3-oxoacyl-[ACP] + NADPH + H(+)
- FabA, 3-hydroxymyristoyl/3-hydroxydecanoyl-[acyl carrier protein] dehydratase (COG0764; EC 4.2.1.59): ETAA8_RS01280 (WP_145083744.1, 176 aa), ETAA8_RS11905 (WP_145088231.1, 141 aa), ETAA8_RS14985 (WP_145089633.1, 3044 aa), ETAA8_RS26365 (WP_145095729.1, 181 aa), ETAA8_RS26375 (WP_145095735.1, 180 aa)
  a (3R)-hydroxyacyl-[ACP] = a (2E)-enoyl-[ACP] + H2O
- FabI, Enoyl-[acyl-carrier-protein] reductase (COG0623; EC 1.3.1.9): ETAA8_RS11895 (WP_145088229.1, 272 aa), ETAA8_RS31020 (WP_145098271.1, 286 aa)
  a 2,3-saturated acyl-[ACP] + NAD(+) = a (2E)-enoyl-[ACP] + NADH + H(+)
- FabB, 3-oxoacyl-[acyl-carrier-protein] synthase (COG0304; EC 2.3.1.41): ETAA8_RS01610 (WP_145083929.1, 416 aa), ETAA8_RS17850 (WP_145091197.1, 434 aa), ETAA8_RS26360 (WP_145095727.1, 428 aa), ETAA8_RS28830 (WP_145097089.1, 426 aa), ETAA8_RS29900 (WP_145097660.1, 419 aa)
  a fatty acyl-[ACP] + malonyl-[ACP] + H(+) = a 3-oxoacyl-[ACP] + holo-[ACP] + CO2
- PaaJ, Acetyl-CoA acetyltransferase (COG0183; EC 2.3.1.9): ETAA8_RS05845 (WP_145086230.1, 389 aa), ETAA8_RS22130 (WP_145093440.1, 393 aa)
  2 acetyl-CoA = acetoacetyl-CoA + CoA
- FadB, 3-hydroxyacyl-CoA dehydrogenase (COG1250; EC 1.1.1.35): ETAA8_RS05850 (WP_145086233.1, 711 aa)
  a (3S)-3-hydroxyacyl-CoA + NAD(+) = a 3-oxoacyl-CoA + NADH + H(+)
- CaiD, Enoyl-CoA hydratase/carnithine racemase (COG1024; EC 4.2.1.17;EC 4.2.1.149): ETAA8_RS05850 (WP_145086233.1, 711 aa), ETAA8_RS18565 (WP_145091581.1, 258 aa)
  (1) a 4-saturated-(3S)-3-hydroxyacyl-CoA = a (3E)-enoyl-CoA + H2O. (2) a (3S)-3-hydroxyacyl-CoA = a (2E)-enoyl-CoA + H2O; (R)-carnitinyl-CoA = crotonobetainyl-CoA + H2O
- CaiA, Acyl-CoA dehydrogenase (COG1960; EC 1.3.99.-): ETAA8_RS18250 (WP_145091405.1, 594 aa), ETAA8_RS29695 (WP_202921344.1, 497 aa), ETAA8_RS30545 (WP_145098007.1, 355 aa)
- AcpP, Acyl carrier protein (COG0236): ETAA8_RS01520 (WP_145083880.1, 1140 aa), ETAA8_RS01615 (WP_145083931.1, 79 aa), ETAA8_RS10630 (WP_145088000.1, 894 aa), ETAA8_RS12925 (WP_145088566.1, 257 aa), ETAA8_RS13270 (WP_145088693.1, 90 aa), ETAA8_RS14985 (WP_145089633.1, 3044 aa), ETAA8_RS28835 (WP_145097092.1, 86 aa), ETAA8_RS35740 (WP_145095732.1, 130 aa)
Not found in this genome: AccC (COG0439)
